A KEGG organism pathway
Organism: Streptomyces venezuelae (Prokaryotes > Bacteria > Actinomycetota > Streptomyces)
Projected from a reference pathway through KEGG orthologs, so not all of it need apply to this organism.

## Reactions
- Malonyl-CoA => 3,5,7,9,11,13,15-Heptaoxo-hexadecanoyl-[acp]. 8 Malonyl-CoA + Acyl-carrier protein <=> 3,5,7,9,11,13,15-Heptaoxo-hexadecanoyl-[acp] + 8 CO2 + 8 CoA (R09258, EC 2.3.1.-). Catalysed by minimal PKS ketosynthase (KS/KS alpha): SVEN_5977; minimal PKS chain-length factor (CLF/KS beta): SVEN_5981; minimal PKS acyl carrier protein: SVEN_5982.
- 3,5,7,9,11,13,15-Heptaoxo-hexadecanoyl-[acp] <=> 7,9,12-Octaketide intermediate 1 (R09259). Catalysed by minimal PKS ketosynthase (KS/KS alpha): SVEN_5977; minimal PKS chain-length factor (CLF/KS beta): SVEN_5981; minimal PKS acyl carrier protein: SVEN_5982.
- 7,9,12-Octaketide intermediate 1 => 7,9,12-Octaketide intermediate 2. 7,9,12-Octaketide intermediate 1 + NADPH + H+ <=> 7,9,12-Octaketide intermediate 2 + NADP+ (R09262, EC 1.1.1.-). Catalysed by ketoreductase: SVEN_5983.
- 7,9,12-Octaketide intermediate 2 => 7,9,12-Octaketide intermediate 3. 7,9,12-Octaketide intermediate 2 <=> 7,9,12-Octaketide intermediate 3 + 2 H2O (R09265, EC 4.2.1.-). Catalysed by aromatase: SVEN_5984.
- Malonamoyl-[acyl-carrier protein] + Malonyl-CoA => 18-Carbamoyl-3,5,7,9,11,13,15,17-octaoxooctadecanoyl-[acp]. Malonamoyl-[acyl-carrier protein] + 8 Malonyl-CoA <=> 18-Carbamoyl-3,5,7,9,11,13,15,17-octaoxooctadecanoyl-[acp] + 8 CO2 + 8 CoA (R11516, EC 2.3.1.260). Catalysed by minimal PKS ketosynthase (KS/KS alpha): SVEN_5977; minimal PKS chain-length factor (CLF/KS beta): SVEN_5981; minimal PKS acyl carrier protein: SVEN_5982.
- 18-Carbamoyl-3,5,7,9,11,13,15,17-octaoxooctadecanoyl-[acp] => C-9 Reduced nonaketamide. 18-Carbamoyl-3,5,7,9,11,13,15,17-octaoxooctadecanoyl-[acp] + NADPH + H+ <=> C-9 Reduced nonaketamide + NADP+ (R06642, EC 1.1.1.-). Catalysed by ketoreductase: SVEN_5983.
- Malonyl-CoA => 3,5,7,9,11,13,15,17,19-Nonaoxo-eicosanoyl-[acp]. 10 Malonyl-CoA + Acyl-carrier protein <=> 3,5,7,9,11,13,15,17,19-Nonaoxo-eicosanoyl-[acp] + 10 CO2 + 10 CoA (R06643, EC 2.3.1.235, 2.3.1.-). Catalysed by minimal PKS ketosynthase (KS/KS alpha): SVEN_5977; minimal PKS chain-length factor (CLF/KS beta): SVEN_5981; minimal PKS acyl carrier protein: SVEN_5982.
- 7,9,12-Decaketide intermediate 1 => 7,9,12-Decaketide intermediate 2. 7,9,12-Decaketide intermediate 1 + NADPH + H+ <=> 7,9,12-Decaketide intermediate 2 + NADP+ (R09263, EC 1.1.1.-). Catalysed by ketoreductase: SVEN_5983.
- Acetyl-CoA + Malonyl-CoA => 3,5,7,9,11,13,15-Heptaoxo-hexadecanoyl-[acp]. Acetyl-CoA + 7 Malonyl-CoA + Acyl-carrier protein <=> 3,5,7,9,11,13,15-Heptaoxo-hexadecanoyl-[acp] + 7 CO2 + 7 CoA (R06635, EC 2.3.1.-). Catalysed by minimal PKS ketosynthase (KS/KS alpha): SVEN_5977; minimal PKS chain-length factor (CLF/KS beta): SVEN_5981; minimal PKS acyl carrier protein: SVEN_5982.
- Butanoyl-CoA + Malonyl-CoA => 3,5,7,9,11,13,15-Heptaoxo-octadecanoyl-[acp]. Butanoyl-CoA + 7 Malonyl-CoA + Acyl-carrier protein <=> 3,5,7,9,11,13,15-Heptaoxo-octadecanoyl-[acp] + 7 CO2 + 7 CoA (R06637, EC 2.3.1.-). Catalysed by minimal PKS ketosynthase (KS/KS alpha): SVEN_5977; minimal PKS chain-length factor (CLF/KS beta): SVEN_5981; minimal PKS acyl carrier protein: SVEN_5982.
- Malonyl-CoA + Propanoyl-CoA => 3,5,7,9,11,13,15,17,19-Nonaoxo-henicosanoyl-[acp]. Propanoyl-CoA + 9 Malonyl-CoA + Acyl-carrier protein <=> 3,5,7,9,11,13,15,17,19-Nonaoxo-henicosanoyl-[acp] + 9 CO2 + 9 CoA (R06644, EC 2.3.1.-). Catalysed by minimal PKS ketosynthase (KS/KS alpha): SVEN_5977; minimal PKS chain-length factor (CLF/KS beta): SVEN_5981; minimal PKS acyl carrier protein: SVEN_5982.
- Links 7,9,12-Decaketide intermediate 4 and 7,9,12-Decaketide intermediate 5. 7,9,12-Decaketide intermediate 4 + NADPH + H+ <=> 7,9,12-Decaketide intermediate 5 + NADP+ (R09264, EC 1.1.1.-). Catalysed by ketoreductase: SVEN_5983.
- Butanoyl-CoA + Malonyl-CoA => 3,5,7,9,11,13,15,17,19-Nonaoxo-docosanoyl-[acp]. Butanoyl-CoA + 9 Malonyl-CoA + Acyl-carrier protein <=> 3,5,7,9,11,13,15,17,19-Nonaoxo-docosanoyl-[acp] + 9 CO2 + 9 CoA (R06645, EC 2.3.1.-). Catalysed by minimal PKS ketosynthase (KS/KS alpha): SVEN_5977; minimal PKS chain-length factor (CLF/KS beta): SVEN_5981; minimal PKS acyl carrier protein: SVEN_5982.

Name of this pathway: Biosynthesis of type II polyketide backbone - Streptomyces venezuelae
KEGG pathway sve01056
Class: Metabolism > Metabolism of terpenoids and polyketides

## Modules complete in this genome
- Type II polyketide backbone biosynthesis, acyl-CoA + malonyl-CoA => polyketide (M00778)
